Organism: Homo sapiens
Evidence: text mining, prediction, high-throughput screens or automatic expansion of pathway diagrams; not curated as such by hand

Text-mined or predicted regulation:
PTEN (Phosphatidylinositol 3,4,5-trisphosphate 3-phosphatase and dual-specificity protein phosphatase PTEN) acts on [this gene product] [REACH; PMID 27005940]
SRC (Proto-oncogene tyrosine-protein kinase Src) acts on [this gene product] [NetworKIN; PMID 17570479]
Signalling regulators without a cited paper, each acts on [this gene product]: PRKDC [REACH]
RARA (Retinoic acid receptor alpha) induces transcription of [this gene product] [GEREDB; PMID 1705423, 7890733]
Transcription factors without a cited paper, each regulates transcription of [this gene product]: ADNP, ARID3A, ATF1, ATF7, CUX1, ELF1, ELF3, ETS1, ETV4, GFI1B, GRHL2, HNF1B, HSF1, IKZF1, IRF1, JUND, KLF4, KLF6, MAZ, MEIS2, NFE2L2, NFIC, NR1H2, NR2F2, NR2F6, NR3C1, PAX6, PBX2, PBX3, PKNOX1, RFX5, RXRA, SMAD3, SOX6, SOX9, STAT2, TCF12, TCF7L2, TFAP4, VDR, ZEB1, ZEB2, ZHX1, ZKSCAN1, ZNF175, ZNF274, ZNF92 [ReMap, DoRothEA confidence D]; CEBPA [HOCOMOCO, PAZAR, ReMap, DoRothEA confidence B]; CEBPD [HOCOMOCO, ReMap, DoRothEA confidence C]; CTCF, GATA2 [ENCODE-proximal, PAZAR, DoRothEA confidence D]; E2F1, EGR1, ESR1, FOS, FOXA1, GATA3, HNF4A, MITF, SPI1, TFAP2C [PAZAR, DoRothEA confidence D]; EPAS1, FOSL2, STAT3, TEAD4 [ARACNe-GTEx, ReMap, DoRothEA confidence C]; ESRRA [JASPAR, ReMap, DoRothEA confidence C]; RAD21, SMC3, TAL1 [ENCODE-proximal]; STAT1 [PAZAR, ReMap, DoRothEA confidence B]
Phosphorylation at Ser215 by PTEN [REACH; PMID 27005940]
Phosphorylation at Ser216 by PTEN [REACH; PMID 27005940]
Phosphorylation at Tyr369 by SRC [KEA; PMID 17570479]

Target: TGM2
Identifier: P21980
Protein name: Protein-glutamine gamma-glutamyltransferase 2